Beta-alanine biosynthesis in Rhododendron simsii

Class: Amino-acid biosynthesis. Proteins placed by automatic annotation (unreviewed entries).

Other members. Genes: RHSIM_Rhsim08G0127800 (A0A834GJJ5)
